Chromatin organisation > post-translational histone modification > histone lysine methylation > JmjC group histone demethylase activities > histone demethylase (JMJD6)
Cardamine hirsuta, MapMan bin assignment (PLAZA 5.0)

Identifier: 12.3.3.8.3
Parent bin: Chromatin organisation > post-translational histone modification > histone lysine methylation > JmjC group histone demethylase activities

Genes assigned to this bin (2):
- CARHR071750
- CARHR206650
